Pathway: DNA replication - Bradyrhizobium yuanmingense CB1024
KEGG pathway byu03030
Organism: Bradyrhizobium yuanmingense CB1024 (Prokaryotes > Bacteria > Alphaproteobacteria > Hyphomicrobiales)
The steps and any description are KEGG's general ones. This genome's genes are matched to them by orthology.
Only part of this genome's gene assignments is listed here.
Class: Genetic Information Processing > Replication and repair

Genes
polA (N2605_01375): DNA polymerase I [K02335; EC 2.7.7.7]
dnaE (N2605_18465): DNA polymerase III subunit alpha [K02337; EC 2.7.7.7]
dnaN (N2605_33820): DNA polymerase III subunit beta [K02338; EC 2.7.7.7]
dnaQ (N2605_34665): DNA polymerase III subunit epsilon [K02342; EC 2.7.7.7]
rnhA (N2605_30780): ribonuclease HI [K03469; EC 3.1.26.4]
